# Multi-process regulation > Rop-GTPase regulatory system > GTPase interactive protein kinase (NCRK)

Organism: Magnolia biondii
Source: MapMan bin assignment (PLAZA 5.0)

Genes assigned to this bin (1):
- MBI10_g24935_MAGBIO

Identifier: 27.4.6
Parent bin: Multi-process regulation > Rop-GTPase regulatory system
